Phospholipid metabolism in Clostridium senegalense

Class: Lipid metabolism. Proteins placed by automatic annotation (unreviewed entries).

Member: phosphate acyltransferase (EC 2.3.1.274). Genes: plsX (G3M99_00280, A0A6M0GZF5)
  a fatty acyl-[ACP] + phosphate = an acyl phosphate + holo-[ACP] [RHEA:42292]
